# RNA processing > pre-mRNA splicing > spliceosome-associated non-snRNP MOS4-associated complex (MAC) > core components

Organism: Micromonas commoda
Source: MapMan bin assignment (PLAZA 5.0)

RNA processing > pre-mRNA splicing > spliceosome-associated non-snRNP MOS4-associated complex (MAC) > core components > component MOS4 (1):
MCO11G869

RNA processing > pre-mRNA splicing > spliceosome-associated non-snRNP MOS4-associated complex (MAC) > core components > component CDC5/MAC1 (1):
- MCO01G097

RNA processing > pre-mRNA splicing > spliceosome-associated non-snRNP MOS4-associated complex (MAC) > core components > component PRL1/MAC2 (1):
- MCO14G267

RNA processing > pre-mRNA splicing > spliceosome-associated non-snRNP MOS4-associated complex (MAC) > core components > component MAC3 (1):
MCO09G018

Identifier: 16.2.5.1
Parent bin: RNA processing > pre-mRNA splicing > spliceosome-associated non-snRNP MOS4-associated complex (MAC)
Child terms with annotated genes: RNA processing > pre-mRNA splicing > spliceosome-associated non-snRNP MOS4-associated complex (MAC) > core components > component MOS4 (1); RNA processing > pre-mRNA splicing > spliceosome-associated non-snRNP MOS4-associated complex (MAC) > core components > component CDC5/MAC1 (1); RNA processing > pre-mRNA splicing > spliceosome-associated non-snRNP MOS4-associated complex (MAC) > core components > component PRL1/MAC2 (1); RNA processing > pre-mRNA splicing > spliceosome-associated non-snRNP MOS4-associated complex (MAC) > core components > component MAC3 (1)
